Glyoxylate and dicarboxylate metabolism in Virgibacillus doumboii
Subsystem of 2697503.3 (emmamglass/ProbioticsAndWomensHealth), a genome-scale metabolic model of Virgibacillus doumboii. It holds 12 reactions and 26 genes.
The model file names no subsystems; reactions are grouped by the subsystem or pathway that their identifiers have in BiGG, VMH, KEGG or MetaCyc, so a group may be only a fragment of its pathway.
Identifiers like vil:CFK37_03130 are KEGG genes, often of other species, which seem to stand in for this genome's matching genes.

reaction | equation | compartment | EC | gene rule | PMID
CAT | 2 H2O2 => 2 H2O + O2 | cytosol | 1.11.1.21, 1.11.1.6 | vil:CFK37_03130 or vir:X953_02085 or rsa:RSal33209_0845 or vir:X953_05695 or lao:AOX59_12575 | -
(2S)-ethylmalonyl-CoA epimerase | Ethylmalonyl-CoA <=> (2R)-ethylmalonyl-CoA | cytosol | 5.1.99.1 | pchi:PC41400_06385 | -
Aminomethyltransferase | NAD + Glycine + Tetrahydrofolate <=> NADH + CO2 + NH3 + 5-10-Methylenetetrahydrofolate | cytosol | 1.4.4.2, 1.8.1.4, 2.1.2.10 | vne:CFK40_10010 or lao:AOX59_05260 or vir:X953_13575 or vhl:BME96_09120 or vne:CFK40_09610 or vil:CFK37_16440 | -
2-Keto-4-Hydroxyglutaric Aldolase | 4-Hydroxy-2-oxoglutarate <=> Pyruvate + Glyoxalate | cytosol | 4.1.3.16, 4.1.3.42 | vil:CFK37_10205 or vne:CFK40_05150 | -
Glyoxylate Reductase (Nadp+) | Glycolate + NADP <=> Glyoxalate + NADPH + H+ | cytosol | 1.1.1.26, 1.1.1.79 | halu:HUG12_08345 or pbut:DTO10_21965 or lao:AOX59_17775 | -
Glycolate dehydrogenase (NAD) | NAD + Glycolate <=> NADH + Glyoxalate + H+ | cytosol | 1.1.1.26, 1.1.1.29, 1.1.99.14 | lao:AOX59_00500 | -
ICL | D-threo-Isocitric acid <=> Succinate + Glyoxalate | cytosol | 4.1.3.1 | vir:X953_13665 | -
Phosphoglycolate Phosphatase, Glyoxysomal | 2-Phosphoglycolate + H2O => Phosphate + Glycolate | cytosol | 3.1.3.18 | vim:GWK91_12885 or oih:OB1713 or camz:CVIC12175_1195 | -
(3R)-3-Hydroxybutanoyl-CoA hydro-lyase | (R)-3-Hydroxybutanoyl-CoA <=> H2O + Crotonyl-CoA | cytosol | 4.2.1.55 | gmc:GY4MC1_2150 or lao:AOX59_06785 | -
Nad+ Oxidoreductase | NAD + Formate => NADH + CO2 | cytosol | 1.17.1.9, 1.2.1.2 | lao:AOX59_00990 | -
tartrate dehydrogenase | Tartrate + NAD <=> Oxaloglycolate + NADH + H+ | cytosol | 1.1.1.93 | vil:CFK37_11385 | -
meso-Tartaric acid:NAD+ oxidoreductase | meso-Tartrate + NAD <=> NADH + H+ + Oxaloglycolate | cytosol | 1.1.1.93 | vil:CFK37_11385 | -